One subsystem of EMBL GEMs Geobacillus icigianus G1w1, a genome-scale metabolic model of Geobacillus icigianus G1w1: 5 reactions and 5 genes.
The model file names no subsystems; reactions are grouped by the subsystem or pathway that their identifiers have in BiGG, VMH, KEGG or MetaCyc, so a group may be only a fragment of its pathway.

reaction | equation | compartment | EC | gene rule | PMID
4 amino 5 hydroxymethyl 2 methylpyrimidine synthetase | 5-amino-1-(5-phospho-D-ribosyl)imidazole + H2O -> 4-Amino-5-hydroxymethyl-2-methylpyrimidine + Glycolaldehyde + 0.5 O2 + Phosphate | cytosol | - | WP_033018127.1 | -
Biotin synthase | Dethiobiotin + 2 Sulfur -> Biotin + H+ + Hydrogen sulfide | cytosol | 2.8.1.6 | WP_033019957.1 | -
Uroporphyrinogen methyltransferase | 2 S-Adenosyl-L-methionine + Uroporphyrinogen III -> 2 S-Adenosyl-L-homocysteine + 2 H+ + Dihydrosirohydrochlorin | cytosol | 2.1.1.107 | WP_033020592.1 or WP_033020775.1 | -
Sirohydrochlorin dehydrogenase  NAD | Nicotinamide adenine dinucleotide + Dihydrosirohydrochlorin -> H+ + Nicotinamide adenine dinucleotide - reduced + Sirohydrochlorin | cytosol | 1.3.1.76 | - | -
Sirohydrochlorin ferrochetalase | Fe2+ + Sirohydrochlorin -> 2 H+ + Siroheme | cytosol | 4.99.1.4 | WP_033020593.1 | -

Genes: WP_033018127.1, WP_033019957.1, WP_033020593.1, WP_033020592.1, WP_033020775.1

Subsystem: Coenzymes and prosthetic groups